Organism: Rhodobacter ferrooxidans. Proteins placed by automatic annotation (unreviewed entries).

Sub-pathway: glutathione from L-cysteine and L-glutamate
Step 2 of 2: glutathione synthase (EC 6.3.2.3). Genes: gshB (Rsw2DRAFT_0105, C8RWC7)
  gamma-L-glutamyl-L-cysteine + glycine + ATP = glutathione + ADP + phosphate + H(+) [RHEA:13557]

Pathway: glutathione biosynthesis (sulfur metabolism) in Rhodobacter ferrooxidans.
